Fatty acid biosynthesis in Jannaschia helgolandensis

Class: Lipid metabolism. Proteins placed by automatic annotation (unreviewed entries).

Member: enoyl-[acyl-carrier-protein] reductase (NADH) (EC 1.3.1.9). Genes: SAMN04488526_1776 (A0A1H7LN54), SAMN04488526_2525 (A0A1H7PGF3), SAMN04488526_3391 (A0A1H7SJR4)
  a 2,3-saturated acyl-[ACP] + NAD(+) = a (2E)-enoyl-[ACP] + NADH + H(+) [RHEA:10240]
Member: beta-ketoacyl-[acyl-carrier-protein] synthase III (EC 2.3.1.180). Genes: fabH (SAMN04488526_2158, A0A1H7N3H5)
  malonyl-[ACP] + acetyl-CoA + H(+) = 3-oxobutanoyl-[ACP] + CO2 + CoA [RHEA:12080]
Member: 3-hydroxyacyl-[acyl-carrier-protein] dehydratase (EC 4.2.1.59). Genes: SAMN04488526_3393 (A0A1H7SK30)
  a (3R)-hydroxyacyl-[ACP] = a (2E)-enoyl-[ACP] + H2O [RHEA:13097]
Member: 3-oxoacyl-[acyl-carrier-protein] reductase (EC 1.1.1.100). Genes: SAMN04488526_2323 (A0A1H7NX70)
  a (3R)-hydroxyacyl-[ACP] + NADP(+) = a 3-oxoacyl-[ACP] + NADPH + H(+) [RHEA:17397]
Member: beta-ketoacyl-[acyl-carrier-protein] synthase I (EC 2.3.1.41); beta-ketoacyl-[acyl-carrier-protein] synthase II (EC 2.3.1.179). Genes: SAMN04488526_2315 (A0A1H7NUQ7)
  a fatty acyl-[ACP] + malonyl-[ACP] + H(+) = a 3-oxoacyl-[ACP] + holo-[ACP] + CO2 [RHEA:22836]
  (9Z)-hexadecenoyl-[ACP] + malonyl-[ACP] + H(+) = 3-oxo-(11Z)-octadecenoyl-[ACP] + holo-[ACP] + CO2 [RHEA:55040]
Other members. Genes: acpP (SAMN04488526_2324, A0A1H7NW95), SAMN04488526_2998 (A0A1H7RA36)
